Organism: Brevibacterium casei S18. Proteins placed by automatic annotation (unreviewed entries).

Sub-pathway: XMP from IMP
Step 1 of 1: IMP dehydrogenase (EC 1.1.1.205). Genes: guaB (C272_04140, K9AN09)
  IMP + NAD(+) + H2O = XMP + NADH + H(+) [RHEA:11708]

Pathway: XMP biosynthesis via de novo pathway (purine metabolism) in Brevibacterium casei S18.
